Isopentenyl diphosphate biosynthesis via DXP pathway in Marinobacter halophilus

Class: Isoprenoid biosynthesis. Proteins placed by automatic annotation (unreviewed entries).

Sub-pathway: isopentenyl diphosphate from 1-deoxy-D-xylulose 5-phosphate
Step 1 of 6: 1-deoxy-D-xylulose-5-phosphate reductoisomerase (EC 1.1.1.267). Genes: dxr (C7H08_11980, A0A2T1KC36)
  2-C-methyl-D-erythritol 4-phosphate + NADP(+) = 1-deoxy-D-xylulose 5-phosphate + NADPH + H(+) [RHEA:13717]
Step 2 of 6: 2-C-methyl-D-erythritol 4-phosphate cytidylyltransferase (EC 2.7.7.60). Genes: ispD (C7H08_03060, A0A2T1KHZ8)
  2-C-methyl-D-erythritol 4-phosphate + CTP + H(+) = 4-CDP-2-C-methyl-D-erythritol + diphosphate [RHEA:13429]
Step 3 of 6: 4-(cytidine 5'-diphospho)-2-C-methyl-D-erythritol kinase (EC 2.7.1.148). Genes: ispE (C7H08_12975, A0A2T1KB68)
  4-CDP-2-C-methyl-D-erythritol + ATP = 4-CDP-2-C-methyl-D-erythritol 2-phosphate + ADP + H(+) [RHEA:18437]
Step 4 of 6: 2-C-methyl-D-erythritol 2,4-cyclodiphosphate synthase (EC 4.6.1.12). Genes: ispF (C7H08_03055, A0A2T1KI73)
  4-CDP-2-C-methyl-D-erythritol 2-phosphate = 2-C-methyl-D-erythritol 2,4-cyclic diphosphate + CMP [RHEA:23864]
Step 5 of 6: (E)-4-hydroxy-3-methylbut-2-enyl-diphosphate synthase (flavodoxin) (EC 1.17.7.3). Genes: ispG (C7H08_04895, A0A2T1KH08)
  (2E)-4-hydroxy-3-methylbut-2-enyl diphosphate + oxidized [flavodoxin] + H2O + 2 H(+) = 2-C-methyl-D-erythritol 2,4-cyclic diphosphate + reduced [flavodoxin] [RHEA:43604]
Step 6 of 6: 4-hydroxy-3-methylbut-2-enyl diphosphate reductase (EC 1.17.7.4). Genes: ispH (C7H08_06160, A0A2T1KGB6)
  dimethylallyl diphosphate + 2 oxidized [2Fe-2S]-[ferredoxin] + H2O = (2E)-4-hydroxy-3-methylbut-2-enyl diphosphate + 2 reduced [2Fe-2S]-[ferredoxin] + 2 H(+) [RHEA:24825]
  isopentenyl diphosphate + 2 oxidized [2Fe-2S]-[ferredoxin] + H2O = (2E)-4-hydroxy-3-methylbut-2-enyl diphosphate + 2 reduced [2Fe-2S]-[ferredoxin] + 2 H(+) [RHEA:24488]
